# DNA replication - Methanocaldococcus bathoardescens
KEGG pathway mjh03030
Organism: Methanocaldococcus bathoardescens (Prokaryotes > Archaea > Methanobacteriota > Methanocaldococcus)
Genes are placed on KEGG's reference pathway by orthology. The organism may not use every step.
Class: Genetic Information Processing > Replication and repair

A complex network of interacting proteins and enzymes is required for DNA replication. Generally, DNA replication follows a multistep enzymatic pathway. At the DNA replication fork, a DNA helicase (DnaB or MCM complex) precedes the DNA synthetic machinery and unwinds the duplex parental DNA in cooperation with the SSB or RPA. On the leading strand, replication occurs continuously in a 5 to 3 direction, whereas on the lagging strand, DNA replication occurs discontinuously by synthesis and joining of short Okazaki fragments. In prokaryotes, the leading strand replication apparatus consists of a DNA polymerase (pol III core), a sliding clamp (beta), and a clamp loader (gamma delta complex). The DNA primase (DnaG) is needed to form RNA primers. Normally, during replication of the lagging-strand DNA template, an RNA primer is removed either by an RNase H or by the 5 to 3 exonuclease activity of DNA pol I, and the DNA ligase joins the Okazaki fragments. In eukaryotes, three DNA polymerases (alpha, delta, and epsilon) have been identified. DNA primase forms a permanent complex with DNA polymerase alpha. PCNA and RFC function as a clamp and a clamp loader. FEN 1 and RNase H1 remove the RNA from the Okazaki fragments and DNA ligase I joins the DNA.

Genes
JH146_0634: DNA primase [K02316; EC 2.7.7.101]
JH146_0738: ribonuclease HII [K03470; EC 3.1.26.4]
JH146_1022: DNA polymerase II, family
JH146_1198: DNA-directed DNA polymerase [K02323; EC 2.7.7.7]
JH146_0532: DNA polymerase II large subunit [K02322; EC 2.7.7.7]
JH146_0343: cell division control protein [K10726; EC 5.6.2.3]
JH146_1269: MCM family protein [K10726; EC 5.6.2.3]
JH146_1063: DNA primase [K02683; EC 2.7.7.102]
JH146_1199: DNA primase, large subunit [K18882]
JH146_0687: replication factor
JH146_1555: proliferating cell nuclear antigen PcnA [K04802]
JH146_0544: replication factor
